Viral life cycle - HIV-1 - Tunturiibacter empetritectus
KEGG pathway temp03250
Organism: Tunturiibacter empetritectus (Prokaryotes > Bacteria > Acidobacteriota > Tunturiibacter)
Genes are placed on KEGG's reference pathway by orthology. The organism may not use every step.
Only part of this genome's gene assignments is listed here.
Class: Genetic Information Processing > Information processing in viruses

## Genes
- RBB75_15110: peptidylprolyl isomerase [K03767; EC 5.2.1.8]
